Glyoxylate cycle in Zooshikella ganghwensis

Class: Carbohydrate metabolism. Proteins placed by automatic annotation (unreviewed entries).

Sub-pathway: (S)-malate from isocitrate
Step 2 of 2: malate synthase (EC 2.3.3.9). Genes: B9G39_12375 (A0A4P9VQ43)
  glyoxylate + acetyl-CoA + H2O = (S)-malate + CoA + H(+) [RHEA:18181]
